Organism: Mus musculus (translated from human by orthology)
Evidence: text mining, prediction, high-throughput screens or automatic expansion of pathway diagrams; not curated as such by hand

Text-mined or predicted regulation:
- Transcription factors without a cited paper, each regulates transcription of [this gene product]: Cebpa, E2f4, Egr1, Esr1, Ets1, Fos, Gata3, Hnf4a, Mitf, Stat1, Tfap2c [PAZAR, DoRothEA confidence D]; Ctcf [ENCODE-proximal, PAZAR, DoRothEA confidence D]; Myc [ENCODE-proximal]

Target: Chct1
Identifier: Q9D979
Protein name: CHD1 helical C-terminal domain containing protein 1